Nitrotoluene degradation - Brevibacillus formosus
KEGG pathway bfm00633
Organism: Brevibacillus formosus (Prokaryotes > Bacteria > Bacilli > Brevibacillus)
Projected from a reference pathway through KEGG orthologs, so not all of it need apply to this organism.
Class: Metabolism > Xenobiotics biodegradation and metabolism

[Reactions]
  Trinitrotoluene => 4-Hydroxylamino-2,6-dinitrotoluene. Trinitrotoluene + 2 NADPH + 2 H+ <=> 4-Hydroxylamino-2,6-dinitrotoluene + 2 NADP+ + H2O (R08014, EC 1.-.-.-). Catalysed by N-ethylmaleimide reductase: BP422_00020.
  Trinitrotoluene => 4-Hydroxylamino-2,6-dinitrotoluene. Trinitrotoluene + 2 NADH + 2 H+ <=> 4-Hydroxylamino-2,6-dinitrotoluene + 2 NAD+ + H2O (R08017, EC 1.-.-.-). Catalysed by N-ethylmaleimide reductase: BP422_00020.
  Trinitrotoluene => 2-Hydroxylamino-4,6-dinitrotoluene. Trinitrotoluene + 2 NADH + 2 H+ <=> 2-Hydroxylamino-4,6-dinitrotoluene + 2 NAD+ + H2O (R08042, EC 1.-.-.-). Catalysed by N-ethylmaleimide reductase: BP422_00020.

[Compounds on the reference map, across all species]
4-Cresol; (S)-Methylmalonate semialdehyde; 2,4-Dinitrotoluene; 2,4-Diaminotoluene; Trinitrotoluene; 4-Hydroxylamino-2,6-dinitrotoluene; 2-Hydroxylamino-4,6-dinitrotoluene; 4-Amino-2,6-dinitrotoluene; 2-Amino-4,6-dinitrotoluene; 2,4-Diamino-6-nitrotoluene; 2,6-Diamino-4-nitrotoluene; 2-Amino-4-nitrotoluene; 2,4-Diamino-6-hydroxylaminotoluene; 2,4,6-Triaminotoluene; 2,4,6-Trihydroxytoluene; 2,4-Dihydroxylamino-6-nitrotoluene; 4-Amino-2-hydroxylamino-6-nitrotoluene; 4,4',6,6'-Tetranitro-2,2'-azoxytoluene; 2,4',6,6'-Tetranitro-2',4-azoxytoluene; 2,2',6,6'-Tetranitro-4,4'-azoxytoluene; 2-Amino-5-hydroxyl-4-hydroxylamino-6-nitrotoluene; 4-Acetamido-2-amino-6-nitrotoluene; 4-Methyl-5-nitrocatechol; 2-Hydroxy-5-methylquinone; 2,4,5-Trihydroxytoluene; cis,cis-2,4-Dihydroxy-5-methyl-6-oxo-2,4-hexadienoate; 4-Amino-2-nitrotoluene

[Related pathways]
  Valine, leucine and isoleucine degradation
